A KEGG organism pathway
Organism: Nasonia vitripennis (jewel wasp) (Eukaryotes > Animals > Insects > Hymenoptera)
Genes are placed on KEGG's reference pathway by orthology. The organism may not use every step.

## Reaction sequence 1
1. alpha-D-Glucose => alpha-D-Glucose 6-phosphate. ATP + alpha-D-Glucose <=> ADP + alpha-D-Glucose 6-phosphate (R01786, EC 2.7.1.1). Catalysed by hexokinase: Hex-A (100121683).
2. alpha-D-Glucose 6-phosphate <=> D-Glucose 1-phosphate. D-Glucose 1-phosphate <=> alpha-D-Glucose 6-phosphate (R00959, EC 5.4.2.2). Catalysed by phosphoglucomutase: Pgm1 (100124235); phosphoglucomutase / phosphopentomutase: Pgm2a (100117450).
3. D-Glucose 1-phosphate <=> UDP-glucose. UTP + D-Glucose 1-phosphate <=> Diphosphate + UDP-glucose (R00289, EC 2.7.7.9). Catalysed by UTP--glucose-1-phosphate uridylyltransferase: UGP (100122586).

## Reaction sequence 2
1. N-Acetyl-D-glucosamine => N-Acetyl-D-glucosamine 6-phosphate. ATP + N-Acetyl-D-glucosamine <=> ADP + N-Acetyl-D-glucosamine 6-phosphate (R01201, EC 2.7.1.59). Catalysed by N-acetylglucosamine kinase: Nagk (100122843).
2. N-Acetyl-D-glucosamine 6-phosphate <=> N-Acetyl-alpha-D-glucosamine 1-phosphate (R08193, EC 5.4.2.3). Catalysed by phosphoacetylglucosamine mutase: nst (100117559).
3. N-Acetyl-alpha-D-glucosamine 1-phosphate => UDP-N-acetyl-alpha-D-glucosamine. UTP + N-Acetyl-alpha-D-glucosamine 1-phosphate <=> Diphosphate + UDP-N-acetyl-alpha-D-glucosamine (R00416, EC 2.7.7.23). Catalysed by UDP-N-acetylglucosamine/UDP-N-acetylgalactosamine diphosphorylase: mmy (100118725).

## Reaction sequence 3
1. D-Mannose => D-Mannose 6-phosphate. ATP + D-Mannose <=> ADP + D-Mannose 6-phosphate (R01326, EC 2.7.1.1). Catalysed by hexokinase: Hex-A.
2. D-Mannose 6-phosphate <=> D-Mannose 1-phosphate (R01818, EC 5.4.2.8). Catalysed by phosphomannomutase: Pmm2 (100121864).
3. D-Mannose 1-phosphate <=> GDP-mannose. GTP + D-Mannose 1-phosphate <=> Diphosphate + GDP-mannose (R00885, EC 2.7.7.13). Catalysed by mannose-1-phosphate guanylyltransferase: Gmppb (100113743), Gmppa (100679074).

## Reaction sequence 4
1. alpha-D-Galactose => alpha-D-Galactose 1-phosphate. ATP + alpha-D-Galactose <=> ADP + alpha-D-Galactose 1-phosphate (R01092, EC 2.7.1.6). Catalysed by galactokinase: 100120082.
2. alpha-D-Galactose 1-phosphate <=> UDP-alpha-D-galactose. UDP-glucose + alpha-D-Galactose 1-phosphate <=> D-Glucose 1-phosphate + UDP-alpha-D-galactose (R00955, EC 2.7.7.12). Catalysed by UDPglucose--hexose-1-phosphate uridylyltransferase: Galt (100116573).

## Reaction sequence 5 (genes listed for only part of it)
1. UDP-glucose => UDP-glucuronate. UDP-glucose + H2O + 2 NAD+ <=> UDP-glucuronate + 2 NADH + 2 H+ (R00286, EC 1.1.1.22). Catalysed by UDPglucose 6-dehydrogenase: sgl (100114791).
2. UDP-glucuronate => UDP-D-xylose. UDP-glucuronate <=> UDP-D-xylose + CO2 (R01384, EC 4.1.1.35). Catalysed by UDP-glucuronate decarboxylase: Uxs (100122389).
3. UDP-D-xylose <=> UDP-L-arabinose. Reaction R01473. No gene is listed for this step.

## Further reactions
D-Fructose 6-phosphate => D-Glucosamine 6-phosphate. L-Glutamine + D-Fructose 6-phosphate <=> L-Glutamate + D-Glucosamine 6-phosphate (R00768, EC 2.6.1.16). Catalysed by glutamine---fructose-6-phosphate transaminase (isomerizing): 100122547.
N-Acetyl-alpha-D-galactosamine 1-phosphate <=> UDP-N-acetyl-D-galactosamine. UTP + N-Acetyl-alpha-D-galactosamine 1-phosphate <=> Diphosphate + UDP-N-acetyl-D-galactosamine (R10183, EC 2.7.7.83). Catalysed by UDP-N-acetylglucosamine/UDP-N-acetylgalactosamine diphosphorylase: mmy.
D-Fructose 6-phosphate <=> D-Mannose 6-phosphate. D-Mannose 6-phosphate <=> D-Fructose 6-phosphate (R00772, EC 5.3.1.8). Catalysed by mannose-6-phosphate isomerase: Mpi (100119215).
UDP-glucose <=> UDP-alpha-D-galactose (R00291, EC 5.1.3.2). Catalysed by UDP-glucose 4-epimerase: Gale (100113855), 100118376.
D-Glucosamine 6-phosphate => D-Fructose 6-phosphate. D-Glucosamine 6-phosphate + H2O <=> D-Fructose 6-phosphate + Ammonia (R00765, EC 3.5.99.6). Catalysed by glucosamine-6-phosphate deaminase: Oscillin (100115436).
UDP-N-acetyl-alpha-D-glucosamine => Chitin. UDP-N-acetyl-alpha-D-glucosamine + Chitin <=> UDP + Chitin (R02335, EC 2.4.1.16). Catalysed by chitin synthase: 100118136, kkv (100118280).
Chitin => N-Acetyl-D-glucosamine. Chitin + H2O <=> N-Acetyl-D-glucosamine + Chitin (R01206, EC 3.2.1.14). Catalysed by chitinase: 100113615, 100115410, 100117036, 100117078, Cht5 (100117528), 100117876, 100117890, Cht7 (100120921), 100121344, 100122549, 100122559, 100123159, 100188901.
N-Acetyl-D-glucosamine 6-phosphate => D-Glucosamine 6-phosphate. N-Acetyl-D-glucosamine 6-phosphate + H2O <=> D-Glucosamine 6-phosphate + Acetate (R02059, EC 3.5.1.25). Catalysed by N-acetylglucosamine-6-phosphate deacetylase: 116416653.
D-Glucosamine => D-Glucosamine 6-phosphate. ATP + D-Glucosamine <=> ADP + D-Glucosamine 6-phosphate (R01961, EC 2.7.1.1). Catalysed by hexokinase: Hex-A.
Chitin => Chitobiose. Chitin + H2O <=> Chitobiose + Chitin (R02334, EC 3.2.1.14). Catalysed by chitinase: 100113615, 100115410, 100117036, 100117078, Cht5, 100117876, 100117890, Cht7, 100121344, 100122549, 100122559, 100123159, 100188901.
Chitobiose => N-Acetyl-D-glucosamine. Chitobiose + H2O <=> 2 N-Acetyl-D-glucosamine (R00022, EC 3.2.1.52). Catalysed by hexosaminidase: 100115684, 100115732, Hexo1 (100117578), 100119475.
alpha-D-Glucose 6-phosphate <=> beta-D-Fructose 6-phosphate (R02740, EC 5.3.1.9). Catalysed by glucose-6-phosphate isomerase: Pgi (100115189).
alpha-D-Glucose 6-phosphate <=> D-Fructose 6-phosphate (R13199, EC 5.3.1.9). Catalysed by glucose-6-phosphate isomerase: Pgi.
D-Fructose => D-Fructose 6-phosphate. ATP + D-Fructose <=> ADP + D-Fructose 6-phosphate (R00760, EC 2.7.1.1). Catalysed by hexokinase: Hex-A.
N-Acetyl-D-galactosamine => N-Acetyl-alpha-D-galactosamine 1-phosphate. N-Acetyl-D-galactosamine + ATP <=> N-Acetyl-alpha-D-galactosamine 1-phosphate + ADP (R08967, EC 2.7.1.157). Catalysed by N-acetylgalactosamine kinase: Galk (100116833).

## Compounds on the reference map, across all species
UDP-glucose; D-Glucose; UDP-N-acetyl-alpha-D-glucosamine; UDP-alpha-D-galactose; D-Fructose 6-phosphate; D-Fructose; GDP-mannose; D-Glucose 1-phosphate; CMP-N-acetylneuraminate; N-Acetyl-D-glucosamine; D-Mannose; UDP-glucuronate; D-Xylose; UDP-D-xylose; D-Glucuronate; UDP-N-acetyl-D-galactosamine; D-Arabinose; L-Arabinose; alpha-D-Glucose; N-Acetylneuraminate; D-Mannose 6-phosphate; GDP-L-fucose; D-Glucosamine; D-Galacturonate; D-Glucosamine 6-phosphate; N-Acetyl-D-glucosamine 6-phosphate; GDP-glucose; alpha-D-Galactose 1-phosphate; Chitin; ADP-glucose; CDP-glucose; UDP-D-galacturonate; D-Mannose 1-phosphate; N-Acetyl-D-mannosamine; alpha-D-Glucose 6-phosphate; Pectin; Chitosan; UDP-L-arabinose; GDP-D-mannuronate; alpha-D-Galactose; Ferricytochrome b5; Ferrocytochrome b5; L-Fucose; UDP-N-acetylmuramate; N-Acetyl-D-galactosamine; UDP-N-acetyl-D-mannosamine; CDP-4-dehydro-6-deoxy-D-glucose; GDP-4-dehydro-6-deoxy-D-mannose; UDP-apiose; Chitobiose; CDP-abequose; UDP-L-rhamnose; GDP-L-galactose; 1,4-beta-D-Xylan; Arabinan; N-Acetylmuramate; GDP-6-deoxy-D-talose; L-Fucose 1-phosphate; GDP-6-deoxy-D-mannose; N-Glycoloyl-neuraminate; CDP-3,6-dideoxy-D-glucose; CDP-3,6-dideoxy-D-mannose; CMP-N-glycoloylneuraminate; UDP-alpha-D-galactofuranose; beta-L-Arabinose 1-phosphate; 1-Phospho-alpha-D-galacturonate; UDP-4-dehydro-6-deoxy-D-glucose; N-Acetyl-D-mannosamine 6-phosphate; CDP-4-dehydro-3,6-dideoxy-D-glucose; N-Acetyl-alpha-D-glucosamine 1-phosphate; UDP-N-acetyl-2-amino-2-deoxy-D-glucuronate; UDP-2-acetamido-4-dehydro-2,6-dideoxyglucose; UDP-2-acetamido-4-amino-2,4,6-trideoxy-alpha-D-glucose; UDP-N-acetyl-3-(1-carboxyvinyl)-D-glucosamine; D-Glucuronate 1-phosphate; D-Glucosaminide; alpha-D-Glucosamine 1-phosphate; UDP-N-acetyl-D-mannosaminouronate; N-Acetylneuraminate 9-phosphate; D-Galactosamine 6-phosphate; UDP-6-sulfoquinovose; UDP-N-acetyl-D-galactosaminuronic acid; GDP-L-gulose; UDP-L-Ara4N; UDP-L-Ara4FN; UDP-L-Ara4O; Undecaprenyl phosphate alpha-L-Ara4FN; Undecaprenyl phosphate alpha-L-Ara4N; alpha-D-Arabinopyranose 1-phosphate; N-Acetylmuramic acid 6-phosphate; GDP-D-arabinopyranose; CDP-4-dehydro-3,6-dideoxy-D-glucose epimer; CDP-ascarylose; UDP-4-keto-rhamnose; N-Acetyl-alpha-D-galactosamine 1-phosphate; UDP-L-arabinofuranose; UDP-2,3-diacetamido-2,3-dideoxy-alpha-D-glucuronate; UDP-2,3-diacetamido-2,3-dideoxy-alpha-D-mannuronate; 1,6-Anhydro-N-acetyl-beta-muramate; UDP-2-acetamido-2,6-dideoxy-beta-L-arabino-hexos-4-ulose; UDP-4-amino-4,6-dideoxy-N-acetyl-beta-L-altrosamine; UDP-2,4-bis(acetamido)-2,4,6-trideoxy-beta-L-altropyranose; 2,4-Bis(acetamido)-2,4,6-trideoxy-beta-L-altropyranose; Pseudaminic acid; CMP-pseudaminic acid; UDP-N,N'-diacetylbacillosamine; UDP-2-acetamido-3-amino-2,3-dideoxy-alpha-D-glucuronate; UDP-2-acetamido-2-deoxy-alpha-D-ribo-hex-3-uluronate; N,N'-Diacetyllegionaminate; CMP-N,N'-diacetyllegionaminate; 2,4-Diacetamido-2,4,6-trideoxy-D-mannopyranose; GDP-4-amino-4,6-dideoxy-alpha-D-mannose; GDP-4-acetamido-4,6-dideoxy-alpha-D-mannose; 3-Deoxy-D-glycero-D-galacto-non-2-ulopyranosonate; N-Acetylmuramic acid alpha-1-phosphate; 3-Deoxy-D-glycero-D-galacto-non-2-ulopyranosonate 9-phosphate; CMP-3-deoxy-D-glycero-D-galacto-non-2-ulopyranosonate; alpha-D-Galactosamine 1-phosphate; UDP-N-acetyl-alpha-D-xylosamine

Name of this pathway: Amino sugar and nucleotide sugar metabolism - Nasonia vitripennis (jewel wasp)
KEGG pathway nvi00520
Class: Metabolism > Carbohydrate metabolism

## Modules complete in this genome
UDP-Glc biosynthesis, Glc => UDP-Glc (M00549)
UDP-Gal biosynthesis, Gal => UDP-Gal (M00554)
UDP-GlcNAc biosynthesis, GlcNAc => UDP-GlcNAc (M01003)
GDP-Man biosynthesis, Man => GDP-Man (M01015)
GDP-Man biosynthesis, Fru-6P => GDP-Man (M01000)

## Related pathways
Glycolysis / Gluconeogenesis; Pentose and glucuronate interconversions; Fructose and mannose metabolism; Galactose metabolism; Ascorbate and aldarate metabolism; Starch and sucrose metabolism; N-Glycan biosynthesis
